Organism: Olea europaea
Source: MapMan bin assignment (PLAZA 5.0)

Genes assigned to this bin (2):
- Oeu030920.1
- Oeu031257.1

MapMan bin: Amino acid metabolism > biosynthesis > glutamate family > glutamate-derived amino acids > arginine > ornithine carbamoyltransferase
Identifier: 4.1.1.1.2.2
Parent bin: Amino acid metabolism > biosynthesis > glutamate family > glutamate-derived amino acids > arginine
